Iron-sulfur cluster biosynthesis in Methanocella paludicola SANAE

Class: Cofactor biosynthesis. Proteins placed by automatic annotation (unreviewed entries).

Member: cysteine desulfurase (EC 2.8.1.7). Genes: iscS-1 (MCP_0408, D1YVK8), iscS-2 (MCP_0856, D1YWV6)
  (sulfur carrier)-H + L-cysteine = (sulfur carrier)-SH + L-alanine [RHEA:43892]
